ZNF669: predicted functional interactions
Reactome functional interaction network. Organism: Homo sapiens.

- ZNF669 has a predicted functional interaction (classifier score) with BNC2 (0.89), SCRT1 (0.89), SP5 (0.89), VEZF1 (0.89), YY2 (0.89), ZBTB11 (0.89), ZBTB3 (0.89), ZBTB40 (0.89), ZBTB41 (0.89), ZBTB42 (0.89), ZBTB47 (0.89), ZFP3 (0.89), ZIM3 (0.89), ZKSCAN8 (0.89), ZNF10 (0.89), ZNF100 (0.89), ZNF101 (0.91), ZNF114 (0.89), ZNF124 (0.89), ZNF132 (0.89), ZNF14 (0.91), ZNF141 (0.89), ZNF142 (0.89), ZNF157 (0.89), ZNF169 (0.89), ZNF195 (0.89), ZNF197 (0.89), ZNF208 (0.89), ZNF213 (0.89), ZNF221 (0.89), ZNF251 (0.89), ZNF253 (0.89), ZNF254 (0.89), ZNF257 (0.89), ZNF273 (0.89), ZNF275 (0.89), ZNF28 (0.89), ZNF287 (0.89), ZNF311 (0.89), ZNF32 (0.89), ZNF322 (0.88), ZNF331 (0.89), ZNF333 (0.89), ZNF334 (0.89), ZNF341 (0.89), ZNF343 (0.89), ZNF358 (0.89), ZNF37A (0.89), ZNF383 (0.91), ZNF396 (0.89), ZNF398 (0.89), ZNF408 (0.91), ZNF417 (0.89), ZNF426 (0.89), ZNF429 (0.89), ZNF430 (0.91), ZNF433 (0.89), ZNF44 (0.89), ZNF441 (0.89), ZNF442 (0.89), ZNF443 (0.89), ZNF449 (0.88), ZNF454 (0.89), ZNF460 (0.91), ZNF461 (0.89), ZNF470 (0.89), ZNF479 (0.89), ZNF48 (0.89), ZNF480 (0.89), ZNF483 (0.89), ZNF486 (0.91), ZNF491 (0.89), ZNF492 (0.89), ZNF500 (0.89), ZNF502 (0.89), ZNF506 (0.89), ZNF517 (0.89), ZNF519 (0.89), ZNF534 (0.89), ZNF554 (0.89), ZNF556 (0.89), ZNF558 (0.89), ZNF560 (0.89), ZNF561 (0.89), ZNF562 (0.89), ZNF563 (0.89), ZNF57 (0.89), ZNF571 (0.89), ZNF575 (0.89), ZNF583 (0.89), ZNF584 (0.89), ZNF594 (0.89), ZNF596 (0.89), ZNF597 (0.91), ZNF611 (0.89), ZNF613 (0.89), ZNF614 (0.89), ZNF615 (0.89), ZNF619 (0.89), ZNF621 (0.89), ZNF625 (0.89), ZNF626 (0.91), ZNF627 (0.89), ZNF628 (0.89), ZNF630 (0.89), ZNF652 (0.89), ZNF653 (0.89), ZNF658 (0.89), ZNF660 (0.91), ZNF664 (0.91), ZNF670 (0.92), ZNF676 (0.89), ZNF679 (0.89), ZNF680 (0.89), ZNF681 (0.89), ZNF682 (0.91), ZNF692 (0.89), ZNF696 (0.89), ZNF697 (0.91), ZNF700 (0.89), ZNF707 (0.89), ZNF709 (0.89), ZNF713 (0.89), ZNF714 (0.89), ZNF716 (0.89), ZNF718 (0.89), ZNF730 (0.89), ZNF732 (0.89), ZNF736 (0.89), ZNF737 (0.89), ZNF75A (0.89), ZNF75D (0.88), ZNF766 (0.89), ZNF77 (0.89), ZNF771 (0.89), ZNF775 (0.89), ZNF778 (0.89), ZNF785 (0.89), ZNF786 (0.89), ZNF79 (0.89), ZNF791 (0.89), ZNF793 (0.89), ZNF799 (0.89), ZNF8 (0.89), ZNF823 (0.91), ZNF829 (0.89), ZNF841 (0.89), ZNF844 (0.89), ZNF878 (0.89), ZNF883 (0.89).
- ZNF669 has a predicted functional interaction (classifier score) with ZNF90 (0.88), ZNF98 (0.89), ZSCAN2 (0.89), ZSCAN23 (0.89), ZSCAN25 (0.89), ZSCAN29 (0.88), ZSCAN30 (0.89), ZSCAN31 (0.89), ZSCAN4 (0.91), ZXDB (0.89).